Organism: Volvox carteri. PlantSEED functional roles with their genes and reactions; genes were assigned by protein similarity to curated Arabidopsis enzymes.

Hexokinase (EC 2.7.1.1)
  genes: Vocar20004911m
  ATP + beta-D-Glucose <=> ADP + H+ + beta-D-Glucose 6-phosphate
  ATP + MANNOSE <=> ADP + H+ + D-mannose-6-phosphate
  ATP + alpha-D-Galactose <=> ADP + H+ + D-Galactose 1-phosphate
  ATP + alpha-D-Glucose <=> ADP + H+ + alpha-D-Glucose 6-phosphate
  ATP + beta-D-Fructose <=> ADP + H+ + beta-D-Fructose 6-phosphate
1,4-alpha-glucan phosphorylase (EC 2.4.1.1)
  genes: Vocar20001423m, Vocar20006426m
  Phosphate => Glucose-1-phosphate
Phosphoglucomutase (EC 5.4.2.2)
  genes: Vocar20002452m
  Glucose-1-phosphate <=> alpha-D-Glucose 6-phosphate
Beta-amylase (EC 3.2.1.2)
  genes: Vocar20012728m, Vocar20007787m
  H2O + CPD-13198 <=> Maltose + Amylopectin
  H2O => Maltose
  H2O => alpha-Maltose
  H2O + CPD-13198 <=> Maltose + Branched-Unphos-Amylopectin-Tails
Starch, water dikinase (EC 2.7.9.4)
  genes: Vocar20005165m, Vocar20013547m, Vocar20012685m
  H2O + ATP + Starch <=> Phosphate + AMP + 6-Phosphogluco-Amylopectins
Phosphoglucan, water dikinase (EC 2.7.9.5)
  genes: Vocar20010588m
  H2O + ATP + 6-Phosphogluco-Amylopectins <=> Phosphate + AMP + 6-Phosphoglc-3-Phosphoglc-Amylopectins
4-alpha-glucanotransferase (amylomaltase) (EC 2.4.1.25)
  genes: Vocar20014639m, Vocar20008073m
  alpha-D-Glucose + Long-linear-glucans <=> 2 Short-glucans
  D-Glucose => Amylotriose
Starch debranching enzyme, pullulanase (EC 3.2.1.142)
  genes: Vocar20014607m
  H2O + Large-branched-glucans <=> Long-linear-glucans
Phosphoglucan phosphatase DSP4/SEX4 (EC 3.1.3.-)
  genes: Vocar20000546m
  H2O + 6-Phosphogluco-Amylopectins <=> Phosphate + CPD-13198
Starch debranching enzyme, isoamylase (EC 3.2.1.68)
  genes: Vocar20007651m, Vocar20007238m
  H2O + Branched-Unphos-Amylopectin-Tails <=> Amylopectin + Linear-Malto-Oligosaccharides

PlantSEED subsystem: Starch degradation.
Class: Carbohydrates
MetaCyc pathways covered: starch degradation II